# Romo1
Organism: Mus musculus (translated from human by orthology)
Evidence: text mining, prediction, high-throughput screens or automatic expansion of pathway diagrams; not curated as such by hand
Identifier: P60603
Protein name: Reactive oxygen species modulator 1

Text-mined or predicted regulation:
- Transcription factors without a cited paper, each regulates transcription of Romo1: Bcl3, Gabpa, Nrf1, Zfp110, Zfp369 [ENCODE-proximal]; E2f4 [ARACNe-GTEx, PAZAR, DoRothEA confidence D]; Mbd1, Nr2c2 [ReMap, DoRothEA confidence D]